Organism: Homo sapiens

Components:
1. TMEM270 (Transmembrane protein 270, UniProt Q6UE05)
2. C19orf53 (Leydig cell tumor 10 kDa protein homolog, UniProt Q9UNZ5)

hu.MAP: huMAP3_03374.1
Evidence: machine learning method evidence used in automatic assertion (ECO:0008004)

Complex: Predicted complex C19orf53-TMEM270
Complex Portal accession: CPX-24934